Polypeptide chain elongation in Saccharothrix violaceirubra

Class: Protein biosynthesis. Proteins placed by automatic annotation (unreviewed entries).

Other members. Genes: efp (F4559_001952, A0A7W7WVJ1)
